One subsystem of EMBL GEMs Ferrimonas kyonanensis DSM 18153, a genome-scale metabolic model of Ferrimonas kyonanensis DSM 18153: 158 reactions and 58 genes.
The model file names no subsystems; reactions are grouped by the subsystem or pathway that their identifiers have in BiGG, VMH, KEGG or MetaCyc, so a group may be only a fragment of its pathway.

- 1,2-Diacyl-sn-glycerol (dihexadec-9-enoyl, n-C16:1) [periplasm] -> 1,2-Diacyl-sn-glycerol (dihexadec-9-enoyl, n-C16:1) [cytosol]. 1,2 diacylglycerol transport via flipping (periplasm to cytoplasm, n-C16:1), no gene assigned.
- 2-dodecanoyl-sn-glycerol 3-phosphate [periplasm] -> 2-dodecanoyl-sn-glycerol 3-phosphate [cytosol]. 2-Acyl-sn-glycero-3-phosphatidate (n-C12:0) transporter via facilitated diffusion (periplasm), no gene assigned.
- 2-tetradecanoyl-sn-glycerol 3-phosphate [periplasm] -> 2-tetradecanoyl-sn-glycerol 3-phosphate [cytosol]. 2-Acyl-sn-glycero-3-phosphatidate (n-C14:0) transporter via facilitated diffusion (periplasm), no gene assigned.
- 2-tetradec-7-enoyl-sn-glycerol 3-phosphate [periplasm] -> 2-tetradec-7-enoyl-sn-glycerol 3-phosphate [cytosol]. 2-Acyl-sn-glycero-3-phosphatidate (n-C14:1) transporter via facilitated diffusion (periplasm), no gene assigned.
- 2-hexadecanoyl-sn-glycerol 3-phosphate [periplasm] -> 2-hexadecanoyl-sn-glycerol 3-phosphate [cytosol]. 2-Acyl-sn-glycero-3-phosphatidate (n-C16:0) transporter via facilitated diffusion (periplasm), no gene assigned.
- 2-hexadec-9-enoyl-sn-glycerol 3-phosphate [periplasm] -> 2-hexadec-9-enoyl-sn-glycerol 3-phosphate [cytosol]. 2-Acyl-sn-glycero-3-phosphatidate (n-C16:1) transporter via facilitated diffusion (periplasm), no gene assigned.
- 2-octadecanoyl-sn-glycerol 3-phosphate [periplasm] -> 2-octadecanoyl-sn-glycerol 3-phosphate [cytosol]. 2-Acyl-sn-glycero-3-phosphatidate (n-C18:0) transporter via facilitated diffusion (periplasm), no gene assigned.
- 2-octadec-11-enoyl-sn-glycerol 3-phosphate [periplasm] -> 2-octadec-11-enoyl-sn-glycerol 3-phosphate [cytosol]. 2-Acyl-sn-glycero-3-phosphatidate (n-C18:1) transporter via facilitated diffusion (periplasm), no gene assigned.
- 2-Acyl-sn-glycero-3-phosphoethanolamine (n-C12:0) [periplasm] -> 2-Acyl-sn-glycero-3-phosphoethanolamine (n-C12:0) [cytosol]. 2-Acyl-sn-glycero-3-phosphoethanolamine (n-C12:0) transporter via facilitated diffusion (periplasm), no gene assigned.
- 2-Acyl-sn-glycero-3-phosphoethanolamine (n-C14:0) [periplasm] -> 2-Acyl-sn-glycero-3-phosphoethanolamine (n-C14:0) [cytosol]. 2-Acyl-sn-glycero-3-phosphoethanolamine (n-C14:0) transporter via facilitated diffusion (periplasm), no gene assigned.
- 2-Acyl-sn-glycero-3-phosphoethanolamine (n-C14:1) [periplasm] -> 2-Acyl-sn-glycero-3-phosphoethanolamine (n-C14:1) [cytosol]. 2-Acyl-sn-glycero-3-phosphoethanolamine (n-C14:1) transporter via facilitated diffusion (periplasm), no gene assigned.
- 2-Acyl-sn-glycero-3-phosphoethanolamine (n-C16:0) [periplasm] -> 2-Acyl-sn-glycero-3-phosphoethanolamine (n-C16:0) [cytosol]. 2-Acyl-sn-glycero-3-phosphoethanolamine (n-C16:0) transporter via facilitated diffusion (periplasm), no gene assigned.
- 2-Acyl-sn-glycero-3-phosphoethanolamine (n-C16:1) [periplasm] -> 2-Acyl-sn-glycero-3-phosphoethanolamine (n-C16:1) [cytosol]. 2-Acyl-sn-glycero-3-phosphoethanolamine (n-C16:1) transporter via facilitated diffusion (periplasm), no gene assigned.
- 2-Acyl-sn-glycero-3-phosphoethanolamine (n-C18:0) [periplasm] -> 2-Acyl-sn-glycero-3-phosphoethanolamine (n-C18:0) [cytosol]. 2-Acyl-sn-glycero-3-phosphoethanolamine (n-C18:0) transporter via facilitated diffusion (periplasm), no gene assigned.
- 2-Acyl-sn-glycero-3-phosphoethanolamine (n-C18:1) [periplasm] -> 2-Acyl-sn-glycero-3-phosphoethanolamine (n-C18:1) [cytosol]. 2-Acyl-sn-glycero-3-phosphoethanolamine (n-C18:1) transporter via facilitated diffusion (periplasm), no gene assigned.
- 2-Acyl-sn-glycero-3-phosphoglycerol (n-C12:0) [periplasm] -> 2-Acyl-sn-glycero-3-phosphoglycerol (n-C12:0) [cytosol]. 2-Acyl-sn-glycero-3-phosphoglycerol (n-C12:0) transporter via facilitated diffusion (periplasm), no gene assigned.
- 2-Acyl-sn-glycero-3-phosphoglycerol (n-C14:0) [periplasm] -> 2-Acyl-sn-glycero-3-phosphoglycerol (n-C14:0) [cytosol]. 2-Acyl-sn-glycero-3-phosphoglycerol (n-C14:0) transporter via facilitated diffusion (periplasm), no gene assigned.
- 2-Acyl-sn-glycero-3-phosphoglycerol (n-C14:1) [periplasm] -> 2-Acyl-sn-glycero-3-phosphoglycerol (n-C14:1) [cytosol]. 2-Acyl-sn-glycero-3-phosphoglycerol (n-C14:1) transporter via facilitated diffusion (periplasm), no gene assigned.
- 2-Acyl-sn-glycero-3-phosphoglycerol (n-C16:0) [periplasm] -> 2-Acyl-sn-glycero-3-phosphoglycerol (n-C16:0) [cytosol]. 2-Acyl-sn-glycero-3-phosphoglycerol (n-C16:0) transporter via facilitated diffusion (periplasm), no gene assigned.
- 2-Acyl-sn-glycero-3-phosphoglycerol (n-C16:1) [periplasm] -> 2-Acyl-sn-glycero-3-phosphoglycerol (n-C16:1) [cytosol]. 2-Acyl-sn-glycero-3-phosphoglycerol (n-C16:1) transporter via facilitated diffusion (periplasm), no gene assigned.
- 2-Acyl-sn-glycero-3-phosphoglycerol (n-C18:0) [periplasm] -> 2-Acyl-sn-glycero-3-phosphoglycerol (n-C18:0) [cytosol]. 2-Acyl-sn-glycero-3-phosphoglycerol (n-C18:0) transporter via facilitated diffusion (periplasm), no gene assigned.
- 2-Acyl-sn-glycero-3-phosphoglycerol (n-C18:1) [periplasm] -> 2-Acyl-sn-glycero-3-phosphoglycerol (n-C18:1) [cytosol]. 2-Acyl-sn-glycero-3-phosphoglycerol (n-C18:1) transporter via facilitated diffusion (periplasm), no gene assigned.
- Phosphate [cytosol] + D-Glycerate 2-phosphate [periplasm] -> D-Glycerate 2-phosphate [cytosol] + Phosphate [periplasm]. D Glycerate 2 phosphate phosphate antiporter periplasm, no gene assigned.
- Phosphate [cytosol] + 3-Phospho-D-glycerate [periplasm] -> 3-Phospho-D-glycerate [cytosol] + Phosphate [periplasm]. 3 Phospho D glycerate phosphate antiporter periplasm, no gene assigned.
- H+ [periplasm] + 4-Hydroxyphenylacetate [periplasm] -> H+ [cytosol] + 4-Hydroxyphenylacetate [cytosol]. 4 hydroxyphenylacetate transport in via proton symport periplasm, encoded by WP_028112373.1.
- H+ [periplasm] + 4-Hydroxy-L-threonine [periplasm] <-> 4-Hydroxy-L-threonine [cytosol] + H+ [cytosol]. 4-hydroxy-L-threonine transport, no gene assigned.
- 5-Methylthio-D-ribose [cytosol] + H+ [cytosol] -> 5-Methylthio-D-ribose [periplasm] + H+ [periplasm]. 5-Methylthio-D-ribose transport via proton symport (periplasm), no gene assigned.
- 4-Aminobutanoate [periplasm] + H+ [periplasm] -> 4-Aminobutanoate [cytosol] + H+ [cytosol]. 4-aminobutyrate transport in via proton symport (periplasm), encoded by WP_028114074.1.
- Acetaldehyde [periplasm] <-> Acetaldehyde [cytosol]. Acetaldehyde reversible transport (periplasm), spontaneous (no gene).
- Phosphoenolpyruvate [cytosol] + N-Acetyl-D-glucosamine [periplasm] -> N-Acetyl-D-glucosamine 6-phosphate [cytosol] + Pyruvate [cytosol]. N-Acetyl-D-glucosamine transport via PEP:Pyr PTS  (periplasm), encoded by (WP_028111808.1 and WP_028111810.1 and WP_028112080.1) or (WP_028111808.1 and WP_028111810.1 and WP_028112080.1 and WP_028114007.1).
- H+ [periplasm] + Pyruvate [periplasm] <-> H+ [cytosol] + Pyruvate [cytosol]. Pyruvate reversible transport via proton symport (periplasm), encoded by WP_028111851.1.
- Cis-Aconitate [periplasm] -> Cis-Aconitate [cytosol]. Cisaconitate transport periplasm, no gene assigned.
- O-Acetyl-L-serine [cytosol] -> O-Acetyl-L-serine [periplasm]. O-Acetyl-L-serine export via facilitated transport, encoded by WP_028112105.1.
- Acetate [periplasm] + H+ [periplasm] <-> Acetate [cytosol] + H+ [cytosol]. Acetate reversible transport via proton symport (periplasm), encoded by WP_028111851.1.
- Acetate [periplasm] + Sodium [periplasm] <-> Acetate [cytosol] + Sodium [cytosol]. Na+/Acetate symport (periplasm), encoded by WP_028111851.1.
- Adenine [periplasm] + H+ [periplasm] <-> Adenine [cytosol] + H+ [cytosol]. Adenine transport via proton symport (reversible) (periplasm), encoded by WP_028112114.1.
- L-Alanine [periplasm] + H+ [periplasm] -> L-Alanine [cytosol] + H+ [cytosol]. L-alanine transport in via proton symport (periplasm), encoded by WP_028114074.1.
- L-Alanine [periplasm] + Sodium [periplasm] -> L-Alanine [cytosol] + Sodium [cytosol]. L-alanine transport in via sodium symport (periplasm), encoded by WP_028114905.1 or WP_035416171.1.
- Allantoin [periplasm] + H+ [periplasm] <-> Allantoin [cytosol] + H+ [cytosol]. Allantoin transport in via proton symport (periplasm), no gene assigned.
- L-Arabinose [cytosol] + H+ [periplasm] -> H+ [cytosol] + L-Arabinose [periplasm]. L-arabinose transport via proton antiport (periplasm), encoded by WP_035415863.1.
- L-Arginine [cytosol] + H+ [periplasm] -> H+ [cytosol] + L-Arginine [periplasm]. L-arginine transport out via proton antiport (cytoplasm to periplasm), encoded by WP_028111330.1.
- Arsenite [cytosol] + Sodium [periplasm] -> Sodium [cytosol] + Arsenite [periplasm]. Arsenite transporter via sodium antiport (periplasm), encoded by WP_028112425.1.
- L-Aspartate [periplasm] + H+ [periplasm] -> L-Aspartate [cytosol] + H+ [cytosol]. L-aspartate transport in via proton symport (periplasm), encoded by WP_028111581.1.
- Beta-Alanine [periplasm] + H+ [periplasm] -> Beta-Alanine [cytosol] + H+ [cytosol]. Beta-alanine transport in via proton symport (periplasm), encoded by WP_028114074.1.
- Butyrate (n-C4:0) [periplasm] + H+ [periplasm] <-> Butyrate (n-C4:0) [cytosol] + H+ [cytosol]. Butyrate transport via proton symport, reversible (periplasm), encoded by WP_028111851.1.
- Butyrate (n-C4:0) [periplasm] + Sodium [periplasm] -> Butyrate (n-C4:0) [cytosol] + Sodium [cytosol]. Butyrate transport via sodium symport (periplasm), encoded by WP_028111851.1.
- Phosphoenolpyruvate [cytosol] + N,N'-diacetylchitobiose [periplasm] -> Diacetylchitobiose-6-phosphate [cytosol] + Pyruvate [cytosol]. Chitobiose transport via PEP:Pyr PTS (periplasm), encoded by WP_028114007.1.
- CO2 [periplasm] <-> CO2 [cytosol]. CO2 transporter via diffusion (periplasm), spontaneous (no gene).
- L-Carnitine [periplasm] + H+ [periplasm] <-> L-Carnitine [cytosol] + H+ [cytosol]. L-carnitine outward transport (H+ antiport), no gene assigned.
- Gamma-butyrobetaine [cytosol] + L-Carnitine [periplasm] -> L-Carnitine [cytosol] + Gamma-butyrobetaine [periplasm]. Carnitine/butyrobetaine antiporter (periplasm), encoded by WP_028113883.1.
- ATP [cytosol] + L-Cysteine [cytosol] + H2O [cytosol] -> ADP [cytosol] + H+ [cytosol] + Phosphate [cytosol] + L-Cysteine [periplasm]. L-cysteine export via ABC system (cytoplasm to periplasm) (EC 3.6.3.21), encoded by WP_035415937.1 and WP_035415938.1.
- L-Cysteine [cytosol] -> L-Cysteine [periplasm]. L-cysteine export via facilitated transport, encoded by WP_028112105.1.
- D-Alanine [periplasm] + H+ [periplasm] -> D-Alanine [cytosol] + H+ [cytosol]. D-alanine transport in via proton symport (periplasm), encoded by WP_028114074.1.
- Dihydroxyacetone [periplasm] <-> Dihydroxyacetone [cytosol]. Dihydroxyacetone transport via facilitated diffusion (periplasm), no gene assigned.
- H+ [periplasm] + Deoxyribose [periplasm] <-> H+ [cytosol] + Deoxyribose [cytosol]. Deoxy D ribose transport via proton symport periplasm, no gene assigned.
- H+ [periplasm] + D-Serine [periplasm] -> H+ [cytosol] + D-Serine [cytosol]. D-serine transport in via proton symport (periplasm), encoded by WP_028114074.1.
- Ethanol [periplasm] <-> Ethanol [cytosol]. Ethanol reversible transport via diffusion (periplasm), spontaneous (no gene).
- ATP [cytosol] + Coenzyme A [cytosol] + H+ [periplasm] + Isobutyrate [periplasm] -> AMP [cytosol] + H+ [cytosol] + Diphosphate [cytosol] + Isobutyryl-CoA [cytosol]. Fatty-acid--CoA ligase (isobutanoate transport via vectoral Co-A coupling), no gene assigned.
- Formaldehyde [periplasm] <-> Formaldehyde [cytosol]. Formaldehyde transport via diffusion (periplasm), spontaneous (no gene).
- GTP [cytosol] + H2O [cytosol] + Fe2+ [periplasm] -> Fe2+ [cytosol] + GDP [cytosol] + H+ [cytosol] + Phosphate [cytosol]. Iron (II) transport via ABC system (GTP) (periplasm), encoded by WP_028114115.1.
- GTP [cytosol] + H2O [cytosol] + Fe3+ [periplasm] -> Fe3+ [cytosol] + GDP [cytosol] + H+ [cytosol] + Phosphate [cytosol]. Iron (III) transport via ABC system (GTP) (periplasm), encoded by WP_028114115.1.
- Enterochelin [cytosol] + H+ [periplasm] -> H+ [cytosol] + Enterochelin [periplasm]. Enterochelin transport (secretion), no gene assigned.
- Formamide [cytosol] <-> Formamide [periplasm]. Formamide transport, no gene assigned.
- ATP [cytosol] + H2O [cytosol] + Sn-Glycero-3-phosphocholine [periplasm] -> ADP [cytosol] + Sn-Glycero-3-phosphocholine [cytosol] + H+ [cytosol] + Phosphate [cytosol]. Sn-glycerol-3-phosphocholine transport via ABC system (periplasm), no gene assigned.
- ATP [cytosol] + H2O [cytosol] + Glycerophosphoserine [periplasm] -> ADP [cytosol] + Glycerophosphoserine [cytosol] + H+ [cytosol] + Phosphate [cytosol]. Sn-glycerol-3-phosphoserine transport via ABC system (periplasm), no gene assigned.
- Phosphoenolpyruvate [cytosol] + D-Glucose [periplasm] -> D-Glucose 6-phosphate [cytosol] + Pyruvate [cytosol]. D-glucose transport via PEP:Pyr PTS (periplasm), encoded by (WP_028111808.1 and WP_028111810.1) or (WP_028111808.1 and WP_028111810.1 and WP_028112080.1) or (WP_028111808.1 and WP_028111810.1 and WP_028112080.1 and WP_028114007.1).
- L-Glutamate [periplasm] + H+ [periplasm] <-> L-Glutamate [cytosol] + H+ [cytosol]. L-glutamate transport via proton symport, reversible (periplasm), encoded by WP_028111581.1 or (WP_028111925.1 and WP_035415475.1 and WP_084144343.1).
- L-Glutamate [periplasm] + Sodium [periplasm] -> L-Glutamate [cytosol] + Sodium [cytosol]. Na+/glutamate symport (periplasm), encoded by WP_028112344.1 or WP_028114335.1.
- Glycine betaine [periplasm] + H+ [periplasm] -> Glycine betaine [cytosol] + H+ [cytosol]. Glycine betaine transport via proton symport (periplasm), no gene assigned.
- ATP [cytosol] + H2O [cytosol] + Glycerol 2-phosphate [periplasm] -> ADP [cytosol] + Glycerol 2-phosphate [cytosol] + H+ [cytosol] + Phosphate [cytosol]. Sn-Glycerol 2-phosphate transport via ABC system (periplasm), no gene assigned.
- Glycerol [cytosol] <-> Glycerol [periplasm]. Glycerol transport via channel (periplasm), spontaneous (no gene).
- Glycine [periplasm] + H+ [periplasm] -> Glycine [cytosol] + H+ [cytosol]. Glycine transport in via proton symport (periplasm), encoded by WP_028114074.1.
- Glycine [periplasm] + Sodium [periplasm] -> Glycine [cytosol] + Sodium [cytosol]. Glycine transport in via sodium symport (periplasm), encoded by WP_028114905.1 or WP_035416171.1.
- ATP [cytosol] + Reduced glutathione [cytosol] + H2O [cytosol] -> ADP [cytosol] + H+ [cytosol] + Phosphate [cytosol] + Reduced glutathione [periplasm]. Glutathione export via ABC system (cytoplasm to periplasm), encoded by WP_035415937.1 and WP_035415938.1.
- H2O [periplasm] <-> H2O [cytosol]. H2O transport via diffusion (periplasm), encoded by WP_028112394.1 (can also be spontaneous).
- Hydrogen sulfide [cytosol] -> Hydrogen sulfide [periplasm]. H2s transport (periplasm), spontaneous (no gene).
- H2 [periplasm] <-> H2 [cytosol]. Hydrogen transport diffusion (periplasm), spontaneous (no gene).
- L-Homoserine [cytosol] + H+ [periplasm] -> H+ [cytosol] + L-Homoserine [periplasm]. L-homoserineserine efflux via proton symport, encoded by WP_028113834.1.
- H+ [periplasm] + Isocitrate [periplasm] <-> H+ [cytosol] + Isocitrate [cytosol]. ICITt kt, no gene assigned.
- ATP [cytosol] + H2O [cytosol] + L-Isoleucine [periplasm] -> ADP [cytosol] + H+ [cytosol] + L-Isoleucine [cytosol] + Phosphate [cytosol]. L-isoleucine transport via ABC system (periplasm), encoded by WP_028114768.1 and WP_028114769.1 and WP_028114770.1 and WP_028114772.1 and WP_051252550.1.
- H+ [periplasm] + L-Isoleucine [periplasm] <-> H+ [cytosol] + L-Isoleucine [cytosol]. L-isoleucine reversible transport via proton symport (periplasm), encoded by WP_035416222.1.
- ATP [cytosol] + H2O [cytosol] + KDO(2)-lipid IV(A) [cytosol] -> ADP [cytosol] + H+ [cytosol] + Phosphate [cytosol] + KDO(2)-lipid IV(A) [periplasm]. KDO(2)-lipid IV A transport via ABC system (periplasm), encoded by WP_028113634.1 or WP_028113729.1.
- L-alanine-L-glutamate [periplasm] + H+ [periplasm] -> L-alanine-L-glutamate [cytosol] + H+ [cytosol]. L-alanyl-L-glutamate transport in via proton symport (periplasm), encoded by WP_028111760.1 or WP_028113264.1.
- Lactose [cytosol] + H+ [periplasm] -> H+ [cytosol] + Lactose [periplasm]. Lactose transport via proton aniport (periplasm), encoded by WP_035415863.1.
- ATP [cytosol] + H2O [cytosol] + L-Leucine [periplasm] -> ADP [cytosol] + H+ [cytosol] + L-Leucine [cytosol] + Phosphate [cytosol]. L-leucine transport via ABC system (periplasm), encoded by WP_028114768.1 and WP_028114769.1 and WP_028114770.1 and WP_028114772.1 and WP_051252550.1.
- H+ [periplasm] + L-Leucine [periplasm] <-> H+ [cytosol] + L-Leucine [cytosol]. L-leucine reversible transport via proton symport (periplasm), encoded by WP_035416222.1.
- L-Lysine [cytosol] + H+ [periplasm] -> H+ [cytosol] + L-Lysine [periplasm]. L-lysine transport out via proton antiport (cytoplasm to periplasm), encoded by WP_028111330.1.
- Methanol [periplasm] <-> Methanol [cytosol]. Methanol reversible transport via diffusion (periplasm), spontaneous (no gene).
- Nitrogen [periplasm] <-> Nitrogen [cytosol]. Nitrogen exchange, diffusion (periplasm), no gene assigned.
- H+ [periplasm] + Nicotinate [periplasm] -> H+ [cytosol] + Nicotinate [cytosol]. Nicotinic acid transport via proton symport  periplasm, no gene assigned.
- NMN [periplasm] -> NMN [cytosol]. NMN permease (periplasm), encoded by WP_084144330.1.
- 2 H+ [periplasm] + Oxaloacetate [periplasm] -> 2 H+ [cytosol] + Oxaloacetate [cytosol]. Oxaloacetate transport via proton symport 2 H  periplasm, no gene assigned.
- ATP [cytosol] + H2O [cytosol] + 1,2-didodecanoyl-sn-glycerol 3-phosphate [cytosol] -> ADP [cytosol] + H+ [cytosol] + Phosphate [cytosol] + 1,2-didodecanoyl-sn-glycerol 3-phosphate [periplasm]. Phosphatidate transport via ABC system (n-C12:0, periplasm), encoded by WP_028113634.1 or WP_028113729.1.
- ATP [cytosol] + H2O [cytosol] + 1,2-ditetradecanoyl-sn-glycerol 3-phosphate [cytosol] -> ADP [cytosol] + H+ [cytosol] + Phosphate [cytosol] + 1,2-ditetradecanoyl-sn-glycerol 3-phosphate [periplasm]. Phosphatidate transport via ABC system (n-C14:0, periplasm), encoded by WP_028113634.1 or WP_028113729.1.
- ATP [cytosol] + H2O [cytosol] + 1,2-ditetradec-7-enoyl-sn-glycerol 3-phosphate [cytosol] -> ADP [cytosol] + H+ [cytosol] + Phosphate [cytosol] + 1,2-ditetradec-7-enoyl-sn-glycerol 3-phosphate [periplasm]. Phosphatidate transport via ABC system (n-C14:1, periplasm), encoded by WP_028113634.1 or WP_028113729.1.
- ATP [cytosol] + H2O [cytosol] + 1,2-dihexadecanoyl-sn-glycerol 3-phosphate [cytosol] -> ADP [cytosol] + H+ [cytosol] + Phosphate [cytosol] + 1,2-dihexadecanoyl-sn-glycerol 3-phosphate [periplasm]. Phosphatidate transport via ABC system (n-C16:0, periplasm), encoded by WP_028113634.1 or WP_028113729.1.
- ATP [cytosol] + H2O [cytosol] + 1,2-dihexadec-9-enoyl-sn-glycerol 3-phosphate [cytosol] -> ADP [cytosol] + H+ [cytosol] + Phosphate [cytosol] + 1,2-dihexadec-9-enoyl-sn-glycerol 3-phosphate [periplasm]. Phosphatidate transport via ABC system (n-C16:1, periplasm), encoded by WP_028113634.1 or WP_028113729.1.
- ATP [cytosol] + H2O [cytosol] + 1,2-dioctadecanoyl-sn-glycerol 3-phosphate [cytosol] -> ADP [cytosol] + H+ [cytosol] + Phosphate [cytosol] + 1,2-dioctadecanoyl-sn-glycerol 3-phosphate [periplasm]. Phosphatidate transport via ABC system (n-C18:0, periplasm), encoded by WP_028113634.1 or WP_028113729.1.
- ATP [cytosol] + H2O [cytosol] + 1,2-dioctadec-11-enoyl-sn-glycerol 3-phosphate [cytosol] -> ADP [cytosol] + H+ [cytosol] + Phosphate [cytosol] + 1,2-dioctadec-11-enoyl-sn-glycerol 3-phosphate [periplasm]. Phosphatidate transport via ABC system (n-C18:1, periplasm), encoded by WP_028113634.1 or WP_028113729.1.
- Sodium [periplasm] + Phenylacetic acid [periplasm] <-> Sodium [cytosol] + Phenylacetic acid [cytosol]. Phenylacetic acid transport via sodium symport MSF, no gene assigned.
- ATP [cytosol] + H2O [cytosol] + Phosphatidylethanolamine (didodecanoyl, n-C12:0) [cytosol] -> ADP [cytosol] + H+ [cytosol] + Phosphate [cytosol] + Phosphatidylethanolamine (didodecanoyl, n-C12:0) [periplasm]. Phosphatidylethanolamine transport via ABC system (n-C12:0, periplasm), encoded by WP_028113291.1 or WP_028113634.1 or WP_028113729.1.
- ATP [cytosol] + H2O [cytosol] + Phosphatidylethanolamine (ditetradecanoyl, n-C14:0) [cytosol] -> ADP [cytosol] + H+ [cytosol] + Phosphate [cytosol] + Phosphatidylethanolamine (ditetradecanoyl, n-C14:0) [periplasm]. Phosphatidylethanolamine transport via ABC system (n-C14:0, periplasm), encoded by WP_028113634.1 or WP_028113729.1.
- ATP [cytosol] + H2O [cytosol] + Phosphatidylethanolamine (ditetradec-7-enoyl, n-C14:1) [cytosol] -> ADP [cytosol] + H+ [cytosol] + Phosphate [cytosol] + Phosphatidylethanolamine (ditetradec-7-enoyl, n-C14:1) [periplasm]. Phosphatidylethanolamine transport via ABC system (n-C14:1, periplasm), encoded by WP_028113634.1 or WP_028113729.1.
- ATP [cytosol] + H2O [cytosol] + Phosphatidylethanolamine (dihexadecanoyl, n-C16:0) [cytosol] -> ADP [cytosol] + H+ [cytosol] + Phosphate [cytosol] + Phosphatidylethanolamine (dihexadecanoyl, n-C16:0) [periplasm]. Phosphatidylethanolamine transport via ABC system (n-C16:0, periplasm), encoded by WP_028113291.1 or WP_028113634.1 or WP_028113729.1.
- ATP [cytosol] + H2O [cytosol] + Phosphatidylethanolamine (dihexadec-9enoyl, n-C16:1) [cytosol] -> ADP [cytosol] + H+ [cytosol] + Phosphate [cytosol] + Phosphatidylethanolamine (dihexadec-9enoyl, n-C16:1) [periplasm]. Phosphatidylethanolamine transport via ABC system (n-C16:1, periplasm), encoded by WP_028113291.1 or WP_028113634.1 or WP_028113729.1.
- ATP [cytosol] + H2O [cytosol] + Phosphatidylethanolamine (dioctadecanoyl, n-C18:0) [cytosol] -> ADP [cytosol] + H+ [cytosol] + Phosphate [cytosol] + Phosphatidylethanolamine (dioctadecanoyl, n-C18:0) [periplasm]. Phosphatidylethanolamine transport via ABC system (n-C18:0, periplasm), encoded by WP_028113291.1 or WP_028113634.1 or WP_028113729.1.
- ATP [cytosol] + H2O [cytosol] + Phosphatidylethanolamine (dioctadec-11-enoyl, n-C18:1) [cytosol] -> ADP [cytosol] + H+ [cytosol] + Phosphate [cytosol] + Phosphatidylethanolamine (dioctadec-11-enoyl, n-C18:1) [periplasm]. Phosphatidylethanolamine transport via ABC system (n-C18:1, periplasm), encoded by WP_028113291.1 or WP_028113634.1 or WP_028113729.1.
- ATP [cytosol] + H2O [cytosol] + Phosphatidylglycerol (didodecanoyl, n-C12:0) [cytosol] -> ADP [cytosol] + H+ [cytosol] + Phosphate [cytosol] + Phosphatidylglycerol (didodecanoyl, n-C12:0) [periplasm]. Phosphatidylglycerol transport via ABC system (n-C12:0, periplasm), encoded by WP_028113634.1 or WP_028113729.1.
- ATP [cytosol] + H2O [cytosol] + Phosphatidylglycerol (ditetradecanoyl, n-C14:0) [cytosol] -> ADP [cytosol] + H+ [cytosol] + Phosphate [cytosol] + Phosphatidylglycerol (ditetradecanoyl, n-C14:0) [periplasm]. Phosphatidylglycerol transport via ABC system (n-C14:0, periplasm), encoded by WP_028113634.1 or WP_028113729.1.
- ATP [cytosol] + H2O [cytosol] + Phosphatidylglycerol (ditetradec-7-enoyl, n-C14:1) [cytosol] -> ADP [cytosol] + H+ [cytosol] + Phosphate [cytosol] + Phosphatidylglycerol (ditetradec-7-enoyl, n-C14:1) [periplasm]. Phosphatidylglycerol transport via ABC system (n-C14:1, periplasm), encoded by WP_028113634.1 or WP_028113729.1.
- ATP [cytosol] + H2O [cytosol] + Phosphatidylglycerol (dihexadecanoyl, n-C16:0) [cytosol] -> ADP [cytosol] + H+ [cytosol] + Phosphate [cytosol] + Phosphatidylglycerol (dihexadecanoyl, n-C16:0) [periplasm]. Phosphatidylglycerol transport via ABC system (n-C16:0, periplasm), encoded by WP_028113634.1 or WP_028113729.1.
- ATP [cytosol] + H2O [cytosol] + Phosphatidylglycerol (dihexadec-9-enoyl, n-C16:1) [cytosol] -> ADP [cytosol] + H+ [cytosol] + Phosphate [cytosol] + Phosphatidylglycerol (dihexadec-9-enoyl, n-C16:1) [periplasm]. Phosphatidylglycerol transport via ABC system (n-C16:1, periplasm), encoded by WP_028113634.1 or WP_028113729.1.
- ATP [cytosol] + H2O [cytosol] + Phosphatidylglycerol (dioctadecanoyl, n-C18:0) [cytosol] -> ADP [cytosol] + H+ [cytosol] + Phosphate [cytosol] + Phosphatidylglycerol (dioctadecanoyl, n-C18:0) [periplasm]. Phosphatidylglycerol transport via ABC system (n-C18:0, periplasm), encoded by WP_028113634.1 or WP_028113729.1.
- ATP [cytosol] + H2O [cytosol] + Phosphatidylglycerol (dioctadec-11-enoyl, n-C18:1) [cytosol] -> ADP [cytosol] + H+ [cytosol] + Phosphate [cytosol] + Phosphatidylglycerol (dioctadec-11-enoyl, n-C18:1) [periplasm]. Phosphatidylglycerol transport via ABC system (n-C18:1, periplasm), encoded by WP_028113634.1 or WP_028113729.1.
- ATP [cytosol] + H2O [cytosol] + Phosphatidylglycerophosphate (didodecanoyl, n-C12:0) [cytosol] -> ADP [cytosol] + H+ [cytosol] + Phosphate [cytosol] + Phosphatidylglycerophosphate (didodecanoyl, n-C12:0) [periplasm]. Phosphatidylglycerophosphate transport via ABC system (n-C12:0, periplasm), encoded by WP_028113291.1 or WP_028113634.1 or WP_028113729.1.
- ATP [cytosol] + H2O [cytosol] + Phosphatidylglycerophosphate (ditetradecanoyl, n-C14:0) [cytosol] -> ADP [cytosol] + H+ [cytosol] + Phosphate [cytosol] + Phosphatidylglycerophosphate (ditetradecanoyl, n-C14:0) [periplasm]. Phosphatidylglycerophosphate transport via ABC system (n-C14:0, periplasm), encoded by WP_028113634.1 or WP_028113729.1.
- ATP [cytosol] + H2O [cytosol] + Phosphatidylglycerophosphate (ditetradec-7-enoyl, n-C14:1) [cytosol] -> ADP [cytosol] + H+ [cytosol] + Phosphate [cytosol] + Phosphatidylglycerophosphate (ditetradec-7-enoyl, n-C14:1) [periplasm]. Phosphatidylglycerophosphate transport via ABC system (n-C14:1, periplasm), encoded by WP_028113634.1 or WP_028113729.1.
- ATP [cytosol] + H2O [cytosol] + Phosphatidylglycerophosphate (dihexadecanoyl, n-C16:0) [cytosol] -> ADP [cytosol] + H+ [cytosol] + Phosphate [cytosol] + Phosphatidylglycerophosphate (dihexadecanoyl, n-C16:0) [periplasm]. Phosphatidylglycerophosphate transport via ABC system (n-C16:0, periplasm), encoded by WP_028113291.1 or WP_028113634.1 or WP_028113729.1.
- ATP [cytosol] + H2O [cytosol] + Phosphatidylglycerophosphate (dihexadec-9-enoyl, n-C16:1) [cytosol] -> ADP [cytosol] + H+ [cytosol] + Phosphate [cytosol] + Phosphatidylglycerophosphate (dihexadec-9-enoyl, n-C16:1) [periplasm]. Phosphatidylglycerophosphate transport via ABC system (n-C16:1, periplasm), encoded by WP_028113291.1 or WP_028113634.1 or WP_028113729.1.
- ATP [cytosol] + H2O [cytosol] + Phosphatidylglycerophosphate (dioctadecanoyl, n-C18:0) [cytosol] -> ADP [cytosol] + H+ [cytosol] + Phosphate [cytosol] + Phosphatidylglycerophosphate (dioctadecanoyl, n-C18:0) [periplasm]. Phosphatidylglycerophosphate transport via ABC system (n-C18:0, periplasm), encoded by WP_028113291.1 or WP_028113634.1 or WP_028113729.1.
- ATP [cytosol] + H2O [cytosol] + Phosphatidylglycerophosphate (dioctadec-11-enoyl, n-C18:1) [cytosol] -> ADP [cytosol] + H+ [cytosol] + Phosphate [cytosol] + Phosphatidylglycerophosphate (dioctadec-11-enoyl, n-C18:1) [periplasm]. Phosphatidylglycerophosphate transport via ABC system (n-C18:1, periplasm), encoded by WP_028113291.1 or WP_028113634.1 or WP_028113729.1.
- Sodium [periplasm] + (R)-Pantothenate [periplasm] -> Sodium [cytosol] + (R)-Pantothenate [cytosol]. Pantothenate sodium symporter (periplasm), encoded by WP_028112993.1.
- Propanal [cytosol] <-> Propanal [periplasm]. Propanal transport via channel (periplasm), no gene assigned.
- H+ [periplasm] + Propionate (n-C3:0) [periplasm] -> H+ [cytosol] + Propionate (n-C3:0) [cytosol]. H+/Propionate symporter (periplasm), encoded by WP_028111851.1.
- Sodium [periplasm] + Propionate (n-C3:0) [periplasm] -> Sodium [cytosol] + Propionate (n-C3:0) [cytosol]. Na+/Propionate symporter (periplasm), encoded by WP_028111851.1 or WP_028114684.1.
- H+ [periplasm] + Phenylpropanoate [periplasm] <-> H+ [cytosol] + Phenylpropanoate [cytosol]. 3-phenylpropionate transport via proton symport, reversible (periplasm), encoded by WP_051252913.1 or WP_051252914.1.
- ATP [cytosol] + H2O [cytosol] + L-Prolinylglycine [periplasm] -> ADP [cytosol] + H+ [cytosol] + Phosphate [cytosol] + L-Prolinylglycine [cytosol]. L-Prolinylglycine (Pro-Gly) transport via ABC system (periplasm), no gene assigned.
- Sodium [periplasm] + L-Proline [periplasm] -> Sodium [cytosol] + L-Proline [cytosol]. Na+/Proline-L symporter (periplasm), encoded by WP_028114684.1.
- ATP [cytosol] + H2O [cytosol] + Putrescine [periplasm] -> ADP [cytosol] + H+ [cytosol] + Phosphate [cytosol] + Putrescine [cytosol]. Putrescine transport via ABC system (periplasm) (EC 3.6.3.31), encoded by WP_084144344.1 or (WP_028114859.1 and WP_028114860.1 and WP_028114861.1 and WP_051252949.1).
- Sodium [periplasm] + Pyruvate [periplasm] -> Sodium [cytosol] + Pyruvate [cytosol]. Pyruvate transport via sodium symport, encoded by WP_028111851.1.
- ATP [cytosol] + H2O [cytosol] + Salmochelin-S4 [cytosol] -> ADP [cytosol] + H+ [cytosol] + Phosphate [cytosol] + Salmochelin-S4 [periplasm]. Salmochelin S4 transport via ABC system periplasm, no gene assigned.
- H+ [periplasm] + L-Serine [periplasm] <-> H+ [cytosol] + L-Serine [cytosol]. L-serine reversible transport via proton symport (periplasm), encoded by WP_028111577.1.
- Sodium [periplasm] + L-Serine [periplasm] -> Sodium [cytosol] + L-Serine [cytosol]. L-serine via sodium symport (periplasm), encoded by WP_028112328.1.
- ATP [cytosol] + H2O [cytosol] + Spermidine [periplasm] -> ADP [cytosol] + H+ [cytosol] + Phosphate [cytosol] + Spermidine [cytosol]. Spermidine transport via ABC system (periplasm) (EC 3.6.3.31), encoded by WP_028114859.1 and WP_028114860.1 and WP_028114861.1 and WP_051252949.1.
- Phosphoenolpyruvate [cytosol] + Sucrose [periplasm] -> Pyruvate [cytosol] + Sucrose 6-phosphate [cytosol]. Sucrose transport via PEP:Pyr  (periplasm), no gene assigned.
- D-tartrate [periplasm] <-> D-tartrate [cytosol]. D Tartrate facilitated transport periplasm, no gene assigned.
- ATP [cytosol] + H2O [cytosol] + Taurine [periplasm] -> ADP [cytosol] + H+ [cytosol] + Phosphate [cytosol] + Taurine [cytosol]. Taurine transport via ABC system (periplasm) (EC 3.6.3.36), no gene assigned.
- Phosphoenolpyruvate [cytosol] + Trehalose [periplasm] -> Pyruvate [cytosol] + Alpha,alpha'-Trehalose 6-phosphate [cytosol]. Trehalose transport via PEP:Pyr PTS (periplasm) (EC 2.7.1.69), no gene assigned.
- H+ [periplasm] + L-Tryptophan [periplasm] <-> H+ [cytosol] + L-Tryptophan [cytosol]. L-tryptophan reversible transport via proton symport (periplasm), encoded by WP_035415700.1.
- H+ [periplasm] + L-Tyrosine [periplasm] <-> H+ [cytosol] + L-Tyrosine [cytosol]. L-tyrosine reversible transport via proton symport (periplasm), encoded by WP_028114229.1.
- ATP [cytosol] + H2O [cytosol] + L-Valine [periplasm] -> ADP [cytosol] + H+ [cytosol] + Phosphate [cytosol] + L-Valine [cytosol]. L-valine transport via ABC system (periplasm), encoded by WP_028114768.1 and WP_028114769.1 and WP_028114770.1 and WP_028114772.1 and WP_051252550.1.
- H+ [periplasm] + L-Valine [periplasm] <-> H+ [cytosol] + L-Valine [cytosol]. L-valine reversible transport via proton symport (periplasm), encoded by WP_035416222.1.
- H+ [periplasm] + D-Xylose [periplasm] -> H+ [cytosol] + D-Xylose [cytosol]. D-xylose transport in via proton symport (periplasm), no gene assigned.
- H+ [periplasm] + Arsenate [periplasm] <-> Arsenate [cytosol] + H+ [cytosol]. Arsenate reversible transport via symport (periplasm), no gene assigned.
- Arsenate [cytosol] + Sodium [periplasm] -> Sodium [cytosol] + Arsenate [periplasm]. Arsenate transporter via sodium antiport (periplasm), encoded by WP_028112425.1.
- D-Carnitine [periplasm] + H+ [periplasm] <-> D-Carnitine [cytosol] + H+ [cytosol]. D-carnitine outward transport (H+ antiport), no gene assigned.
- D-Carnitine [cytosol] + L-Carnitine [periplasm] -> L-Carnitine [cytosol] + D-Carnitine [periplasm]. L-carnitine/D-carnitine antiporter (periplasm), encoded by WP_028113883.1.
- H+ [periplasm] + D Arabinose [periplasm] -> H+ [cytosol] + D Arabinose [cytosol]. D-arabinose transport via proton symport (periplasm), encoded by WP_028114342.1.
- H+ [periplasm] + D Arabinose [cytosol] -> H+ [cytosol] + D Arabinose [periplasm]. D-arabinose transport via proton antiport (periplasm), encoded by WP_035415863.1.
- Formate [periplasm] + H+ [periplasm] -> Formate [cytosol] + H+ [cytosol]. Formate transport via proton symport (uptake only, periplasm), encoded by WP_035415850.1.
- Formate [cytosol] -> Formate [periplasm]. Formate transport via diffusion (cytoplasm to periplasm), encoded by WP_035415850.1.
- Formate [cytosol] + Oxalate [periplasm] <-> Oxalate [cytosol] + Formate [periplasm]. Oxalate:Formate antiporter (periplasm), no gene assigned.
- H+ [cytosol] + Indole [cytosol] -> H+ [periplasm] + Indole [periplasm]. Indole transport via proton symport, irreversible (periplasm), encoded by WP_028114620.1 or (WP_028114620.1 and WP_028114621.1) or (WP_028114410.1 and WP_028114620.1 and WP_028114621.1).
- H+ [periplasm] + Indole [periplasm] <-> H+ [cytosol] + Indole [cytosol]. Indole transport via proton symport, reversible (periplasm), encoded by WP_035415700.1.
- H+ [periplasm] + Melibiose [periplasm] -> H+ [cytosol] + Melibiose [cytosol]. Melibiose transport in via symport (periplasm), encoded by WP_084144382.1.
- Melibiose [cytosol] + H+ [periplasm] -> H+ [cytosol] + Melibiose [periplasm]. Melibiose transport in via antiport (periplasm), encoded by WP_035415863.1.
- L-Threonine [cytosol] + H+ [periplasm] -> H+ [cytosol] + L-Threonine [periplasm]. L-threonine efflux transport via proton antiport (periplasm), encoded by WP_028112893.1.
- Sodium [periplasm] + L-Threonine [periplasm] -> Sodium [cytosol] + L-Threonine [cytosol]. L-threonine  via sodium symport (periplasm), encoded by WP_028112328.1.

Genes: WP_028112373.1, WP_028114074.1, WP_028111808.1, WP_028111810.1, WP_028112080.1, WP_028114007.1, WP_028112105.1, WP_028111851.1, WP_028112114.1, WP_028114905.1, WP_035416171.1, WP_035415863.1, WP_028111330.1, WP_028112425.1, WP_028111581.1, WP_028113883.1, WP_035415937.1, WP_035415938.1, WP_028114342.1, WP_028114115.1, WP_035415850.1, WP_028111925.1, WP_035415475.1, WP_084144343.1, WP_028112344.1, WP_028114335.1, WP_028112394.1, WP_028113834.1, WP_028114768.1, WP_028114769.1, WP_028114770.1, WP_028114772.1, WP_051252550.1, WP_035416222.1, WP_028114620.1, WP_028114621.1, WP_028114410.1, WP_035415700.1, WP_028113634.1, WP_028113729.1, WP_028111760.1, WP_028113264.1, WP_084144382.1, WP_084144330.1, WP_028113291.1, WP_028112993.1, WP_028114684.1, WP_051252913.1, WP_051252914.1, WP_084144344.1, WP_028114859.1, WP_028114860.1, WP_028114861.1, WP_051252949.1, WP_028111577.1, WP_028112328.1, WP_028112893.1, WP_028114229.1

Subsystem: Transport, Inner Membrane